One subsystem of EMBL GEMs Pseudoalteromonas rubra SCSIO 6842, a genome-scale metabolic model of Pseudoalteromonas rubra SCSIO 6842: 20 reactions and 24 genes.
The model file names no subsystems; reactions are grouped by the subsystem or pathway that their identifiers have in BiGG, VMH, KEGG or MetaCyc, so a group may be only a fragment of its pathway.

- D-Erythrose 4-phosphate + H2O + Phosphoenolpyruvate → 2-Dehydro-3-deoxy-D-arabino-heptonate 7-phosphate + Phosphate in the cytosol. 3-deoxy-D-arabino-heptulosonate 7-phosphate synthetase (EC 2.5.1.54), encoded by WP_058798531.1.
- 2-Dehydro-3-deoxy-D-arabino-heptonate 7-phosphate → 3-Dehydroquinate + Phosphate in the cytosol. 3-dehydroquinate synthase (EC 4.2.3.4), encoded by WP_058796917.1.
- 3-Dehydroquinate → 3-Dehydroshikimate + H2O in the cytosol. 3-dehydroquinate dehydratase, irreversible (EC 4.2.1.10), encoded by aroQ.
- 3-Dehydroshikimate + H+ + NADPH ⇌ NADP+ + Shikimate in the cytosol. Shikimate dehydrogenase (EC 1.1.1.282), encoded by WP_058796816.1.
- ATP + Shikimate → ADP + H+ + Shikimate 5-phosphate in the cytosol. Shikimate kinase (EC 2.7.1.71), encoded by aroK.
- Phosphoenolpyruvate + Shikimate 5-phosphate ⇌ 5-O-(1-Carboxyvinyl)-3-phosphoshikimate + Phosphate in the cytosol. 3-phosphoshikimate 1-carboxyvinyltransferase (EC 2.5.1.19), encoded by WP_058795487.1.
- 5-O-(1-Carboxyvinyl)-3-phosphoshikimate → Chorismate + Phosphate in the cytosol. Chorismate synthase (EC 4.2.3.5), encoded by WP_058795905.1.
- Chorismate + L-Glutamine → Anthranilate + L-Glutamate + H+ + Pyruvate in the cytosol. Anthranilate synthase (EC 4.1.3.27), encoded by (WP_058795109.1 and WP_058795111.1) or (WP_058795110.1 and WP_058795111.1).
- Anthranilate + 5-Phospho-alpha-D-ribose 1-diphosphate → Diphosphate + N-(5-Phospho-D-ribosyl)anthranilate in the cytosol. Anthranilate phosphoribosyltransferase (EC 2.4.2.18), encoded by WP_058795109.1.
- N-(5-Phospho-D-ribosyl)anthranilate → 1-(2-Carboxyphenylamino)-1-deoxy-D-ribulose 5-phosphate in the cytosol. Phosphoribosylanthranilate isomerase (irreversible) (EC 5.3.1.24), encoded by WP_058795108.1 or WP_081694307.1.
- 1-(2-Carboxyphenylamino)-1-deoxy-D-ribulose 5-phosphate + H+ → C'-(3-Indolyl)-glycerol 3-phosphate + CO2 + H2O in the cytosol. Indole-3-glycerol-phosphate synthase (EC 4.1.1.48), encoded by WP_058795108.1.
- C'-(3-Indolyl)-glycerol 3-phosphate + L-Serine → Glyceraldehyde 3-phosphate + H2O + L-Tryptophan in the cytosol. Tryptophan synthase (indoleglycerol phosphate) (EC 4.2.1.20), encoded by trpB and WP_058795107.1.
- C'-(3-Indolyl)-glycerol 3-phosphate → Glyceraldehyde 3-phosphate + Indole in the cytosol. Tryptophan synthase (indoleglycerol phosphate) (EC 4.2.1.20), encoded by trpB and WP_058795107.1.
- Indole + L-Serine → H2O + L-Tryptophan in the cytosol. Tryptophan synthase (indole) (EC 4.2.1.20), encoded by trpB and WP_058795107.1.
- 2-Oxoglutarate + L-Phenylalanine ⇌ L-Glutamate + Phenylpyruvate in the cytosol. Phenylalanine transaminase (EC 2.6.1.9), encoded by WP_058795917.1 or WP_058796555.1 or WP_058798195.1 or WP_058798220.1 or WP_058798700.1 or WP_082668975.1.
- 2-Oxoglutarate + L-Tyrosine ⇌ 3-(4-Hydroxyphenyl)pyruvate + L-Glutamate in the cytosol. Tyrosine transaminase (EC 2.6.1.1, 2.6.1.5, 2.6.1.57), encoded by WP_058795917.1 or WP_058798195.1 or WP_058798700.1 or WP_082668975.1.
- Chorismate → Prephenate in the cytosol. Chorismate mutase (EC 5.4.99.5), encoded by PRUB_RS16195 or WP_058795921.1.
- NAD+ + Prephenate → 3-(4-Hydroxyphenyl)pyruvate + CO2 + NADH in the cytosol. Prephenate dehydrogenase (EC 1.3.1.12), encoded by WP_058795921.1.
- H+ + Prephenate → CO2 + H2O + Phenylpyruvate in the cytosol. Prephenate dehydratase (EC 4.2.1.91), encoded by PRUB_RS16195 or WP_082669142.1.
- H+ + Indolepyruvate ⇌ CO2 + Indole 3 acetaldehyde in the cytosol. Indole 3 pyruvate decarboxylase (EC 4.1.1.74), encoded by WP_058797111.1.

Genes: WP_058795109.1, WP_058795111.1, WP_058795110.1, PRUB_RS16195, WP_058795921.1, WP_058795905.1, WP_058798531.1, WP_058796917.1, aroQ, WP_058795108.1, WP_058797111.1, WP_058795917.1, WP_058796555.1, WP_058798195.1, WP_058798220.1, WP_058798700.1, WP_082668975.1, WP_082669142.1, WP_081694307.1, WP_058795487.1, WP_058796816.1, aroK, trpB, WP_058795107.1

Subsystem: Tyrosine, Tryptophan, and Phenylalanine Metabolism